Peroxisomal fatty acid beta-oxidation in Amniculicola lignicola CBS 123094

Class: Lipid metabolism. Proteins placed by automatic annotation (unreviewed entries).

Member: acyl-CoA oxidase (EC 1.3.3.6). Genes: P154DRAFT_625200 (A0A6A5VXP9), P154DRAFT_551768 (A0A6A5WSV2)
  a 2,3-saturated acyl-CoA + O2 = a (2E)-enoyl-CoA + H2O2 [RHEA:38959]
Other members. Genes: P154DRAFT_232113 (A0A6A5WEB3)
